# Glyoxylate and dicarboxylate metabolism - Pseudomonas fulva
KEGG pathway pfv00630
Organism: Pseudomonas fulva (Prokaryotes > Bacteria > other Gammaproteobacteria > Pseudomonas)
Projected from a reference pathway through KEGG orthologs, so not all of it need apply to this organism.
Class: Metabolism > Carbohydrate metabolism

Glyoxylate cycle (module M00012, partly present)
1. Acetyl-CoA + Oxaloacetate <=> Citrate. Citrate + CoA <=> Acetyl-CoA + H2O + Oxaloacetate (R00351, EC 2.3.3.1). Catalysed by citrate synthase: Psefu_2498.
2. Citrate <=> cis-Aconitate. Citrate <=> cis-Aconitate + H2O (R01325, EC 4.2.1.3). Catalysed by aconitate hydratase: Psefu_2848; aconitate hydratase 2 / 2-methylisocitrate dehydratase: Psefu_2443.
3. cis-Aconitate <=> Isocitrate. Isocitrate <=> cis-Aconitate + H2O (R01900, EC 4.2.1.3). Catalysed by aconitate hydratase: Psefu_2848; aconitate hydratase 2 / 2-methylisocitrate dehydratase: Psefu_2443.
4. Isocitrate => Glyoxylate. Isocitrate <=> Succinate + Glyoxylate (R00479, EC 4.1.3.1). Catalysed by isocitrate/methylisocitrate lyase: Psefu_2316.
5. Acetyl-CoA + Glyoxylate <=> (S)-Malate. (S)-Malate + CoA <=> Acetyl-CoA + H2O + Glyoxylate (R00472, EC 2.3.3.9). Catalysed by malate synthase: Psefu_3855.
6. (S)-Malate <=> Oxaloacetate. Reaction R00342. No gene is listed for this step.

Further reactions
  Acetyl-CoA => Acetoacetyl-CoA. 2 Acetyl-CoA <=> CoA + Acetoacetyl-CoA (R00238, EC 2.3.1.9). Catalysed by acetyl-CoA C-acetyltransferase: Psefu_0532, Psefu_3385, Psefu_1720, Psefu_4042.
  (R)-3-Hydroxybutanoyl-CoA => Crotonoyl-CoA. (R)-3-Hydroxybutanoyl-CoA <=> Crotonoyl-CoA + H2O (R03027, EC 4.2.1.55). Catalysed by 3-hydroxybutyryl-CoA dehydratase: Psefu_1569.
  Propanoyl-CoA => (S)-Methylmalonyl-CoA. ATP + Propanoyl-CoA + HCO3- <=> ADP + Orthophosphate + (S)-Methylmalonyl-CoA (R01859, EC 6.4.1.3). Catalysed by acetyl-CoA/propionyl-CoA/long-chain acyl-CoA carboxylase, biotin carboxylase, biotin carboxyl carrier protein: Psefu_0580.
  2-Phosphoglycolate => Glycolate. 2-Phosphoglycolate + H2O <=> Glycolate + Orthophosphate (R01334, EC 3.1.3.18). Catalysed by phosphoglycolate phosphatase: Psefu_0240, Psefu_2880, Psefu_3928.
  Hydrogen peroxide => Oxygen. 2 Hydrogen peroxide <=> Oxygen + 2 H2O (R00009, EC 1.11.1.6). Catalysed by catalase: Psefu_2740, Psefu_2823.
  Glycine => L-Serine. 5,10-Methylenetetrahydrofolate + Glycine + H2O <=> Tetrahydrofolate + L-Serine (R00945, EC 2.1.2.1). Catalysed by glycine hydroxymethyltransferase: Psefu_4229, Psefu_2155, Psefu_3733.
  Hydroxypyruvate => D-Glycerate. D-Glycerate + NAD+ <=> Hydroxypyruvate + NADH + H+ (R01388, EC 1.1.1.29, 1.1.1.81). Catalysed by glycerate dehydrogenase: Psefu_3387; glyoxylate/hydroxypyruvate reductase: Psefu_1097.
  Hydroxypyruvate => D-Glycerate. D-Glycerate + NADP+ <=> Hydroxypyruvate + NADPH + H+ (R01392, EC 1.1.1.79, 1.1.1.81). Catalysed by glyoxylate/hydroxypyruvate reductase: Psefu_1097.
  Glycine => Ammonia. Glycine + Tetrahydrofolate + NAD+ <=> 5,10-Methylenetetrahydrofolate + Ammonia + CO2 + NADH + H+ (R01221, EC 1.4.1.27). Catalysed by glycine cleavage system P protein (glycine dehydrogenase): Psefu_1021; dihydrolipoyl dehydrogenase: Psefu_2491; glycine cleavage system T protein (aminomethyltransferase): Psefu_0501, Psefu_1020; glycine cleavage system H protein: Psefu_0502, Psefu_1022.
  Glycolate <=> Glyoxylate. Glycolate + NADP+ <=> Glyoxylate + NADPH + H+ (R00465, EC 1.1.1.79). Catalysed by glyoxylate/hydroxypyruvate reductase: Psefu_1097.
  Glycolate <=> Glyoxylate. Glycolate + NAD+ <=> Glyoxylate + NADH + H+ (R00717, EC 1.1.1.29). Catalysed by glycerate dehydrogenase: Psefu_3387.
  L-Glutamate => L-Glutamine. ATP + L-Glutamate + Ammonia <=> ADP + Orthophosphate + L-Glutamine (R00253, EC 6.3.1.2). Catalysed by glutamine synthetase: Psefu_0362, Psefu_0363, Psefu_0225, Psefu_1007, Psefu_3896, Psefu_1212, Psefu_1404.
  Hydroxypyruvate <=> 2-Hydroxy-3-oxopropanoate (R01394, EC 5.3.1.22). Catalysed by hydroxypyruvate isomerase: Psefu_3203.
  D-Glycerate => 2-Phospho-D-glycerate. D-Glycerate + ATP <=> 2-Phospho-D-glycerate + ADP (R08572, EC 2.7.1.165). Catalysed by glycerate 2-kinase: Psefu_3334.
  Acetate => Acetyl-CoA. ATP + Acetate + CoA <=> AMP + Diphosphate + Acetyl-CoA (R00235, EC 6.2.1.1). Catalysed by acetyl-CoA synthetase: Psefu_0952, Psefu_2642.
  4-Hydroxy-2-oxoglutarate <=> Pyruvate + Glyoxylate (R00470, EC 4.1.3.42). Catalysed by 2-dehydro-3-deoxyphosphogluconate aldolase / (4S)-4-hydroxy-2-oxoglutarate aldolase: Psefu_2071.
  N-Formylderivatives => Formate. 10-Formyltetrahydrofolate + H2O <=> Formate + Tetrahydrofolate (R00944, EC 3.5.1.10). Catalysed by formyltetrahydrofolate deformylase: Psefu_0973, Psefu_4224.

Compounds on the reference map, across all species
Oxygen; CO2; Ammonia; Pyruvate; Acetyl-CoA; L-Glutamate; 2-Oxoglutarate; Hydrogen peroxide; Acetate; Oxaloacetate; Glycine; Succinate; Glyoxylate; Formate; L-Glutamine; L-Serine; Succinyl-CoA; Propanoyl-CoA; Glycerone phosphate; Butanoyl-CoA; (S)-Malate; Citrate; Glycolate; Hydroxypyruvate; 3-Phospho-D-glycerate; Oxalate; D-Glycerate; Glycolaldehyde; Isocitrate; Oxalyl-CoA; Acetoacetyl-CoA; cis-Aconitate; meso-Tartaric acid; 2-Phospho-D-glycerate; (S)-Methylmalonyl-CoA; Formyl-CoA; Crotonoyl-CoA; Pentanoyl-CoA; (R,R)-Tartaric acid; Dihydroxyfumarate; 2-Phosphoglycolate; 4-Hydroxy-2-oxoglutarate; 2-Hydroxy-3-oxopropanoate; D-Ribulose 1,5-bisphosphate; (R)-Methylmalonyl-CoA; Ethylene glycol; Mesaconate; 3-Ethylmalate; 3-Oxalomalate; 3-Propylmalate; Formyl phosphate; 2-Hydroxy-3-oxoadipate; 2-Hydroxy-3-oxosuccinate; trans-2,3-Epoxysuccinate; (R)-3-Hydroxybutanoyl-CoA; L-threo-3-Methylaspartate; L-Malyl-CoA; L-erythro-3-Methylmalyl-CoA; 2-Methylfumaryl-CoA; N-Formylderivatives; (2S)-Ethylmalonyl-CoA; (2S)-Methylsuccinyl-CoA; (2R)-Ethylmalonyl-CoA; D-Ribulose 1-phosphate

Modules complete in this genome
  Glycine cleavage system (M00621)

Related pathways
  Glycolysis / Gluconeogenesis; Citrate cycle (TCA cycle); Pentose phosphate pathway; Ascorbate and aldarate metabolism; Fatty acid degradation; Purine metabolism; Alanine, aspartate and glutamate metabolism; Glycine, serine and threonine metabolism; Pyruvate metabolism; Carbon fixation by Calvin cycle; Vitamin B6 metabolism; Nitrogen metabolism
